MapMan bin: Vesicle trafficking > vesicle target membrane fusion > SNARE membrane fusion complexes > Qb-type SNARE components > NPSN-group component *(NPSN11/12/13)
Species: Solanum tuberosum
Database: MapMan bin assignment (Mercator4 v7, UniTato)
Identifier: 22.8.1.2.4
Parent bin: Vesicle trafficking > vesicle target membrane fusion > SNARE membrane fusion complexes > Qb-type SNARE components

Genes assigned to this bin (2):
- Soltu.DM.08G023450
- Soltu.DM.12G001980
